Organism: Meiothermus ruber DSM 1279, genome GCF_000024425.1 (Deinococcota); 3 of 9 orthologous groups of one pathway present.

- PncB, Nicotinate phosphoribosyltransferase (COG1488; EC 6.3.4.21): MRUB_RS14310 (WP_013015090.1, 463 aa)
  5-phospho-alpha-D-ribose 1-diphosphate + nicotinate + ATP + H2O = nicotinate beta-D-ribonucleotide + ADP + phosphate + diphosphate
- NadR, Nicotinamide mononucleotide adenylyltransferase (COG1056; EC 2.7.7.1): MRUB_RS14305 (WP_013015089.1, 342 aa)
  beta-nicotinamide D-ribonucleotide + ATP + H(+) = diphosphate + NAD(+)
- PncC, Nicotinamide mononucleotide deamidase (COG1546; EC 3.5.1.42): MRUB_RS03790 (WP_013013032.1, 400 aa)
  beta-nicotinamide D-ribonucleotide + H2O = nicotinate beta-D-ribonucleotide + NH4(+)
Not found in this genome: NadB (COG0029), NadA (COG0379), NadC (COG0157), NadD (COG1057), NadE (COG0171), NadR3 (COG3172)

Pathway or system: NAD biosynthesis.
